L-alanine degradation II (to D-lactate)

Organism: Arabidopsis thaliana Ler
Source: LerCyc enzyme list, placed on PMN pathways by enzyme name (computationally predicted pathway/genome database)

Reactions in order:
1. L-alanine + 2-oxoglutarate <=> pyruvate + L-glutamate (EC 2.6.1.2; ALANINE-AMINOTRANSFERASE-RXN)
   no enzyme is linked to this step in the database
2. L-glutamate + H2O + NAD+ => 2-oxoglutarate + ammonium + NADH + H+ (EC 1.4.1.2; GLUTAMATE-DEHYDROGENASE-RXN)
   enzyme: NAD-dependent glutamate dehydrogenase, encoded by GENE-AXX17_AT3G03320, GENE-AXX17_AT5G07120, GENE-AXX17_AT5G17930
3. pyruvate + NADH + H+ <=> (R)-lactate + NAD+ (EC 1.1.1.28; DLACTDEHYDROGNAD-RXN)
   no enzyme is linked to this step in the database
   follows step 1

Genes (3): GENE-AXX17_AT3G03320, GENE-AXX17_AT5G07120, GENE-AXX17_AT5G17930

Identifier: ALACAT2-PWY
Pathway class: L-alanine Degradation
Evidence in the reference record: computational

Summary (from the reference record of this pathway):
Summary from MetaCyc: Some anaerobic bacteria can ferment amino acids. [Clostridium] propionicum can ferment L-alanine as shown in this pathway and the associated pathway link. The amino group of L-alanine is transferred to 2-oxoglutarate, resulting in the formation of pyruvate and L-glutamate. 2-oxoglutarate is regenerated by NAD-dependent glutamate dehydrogenase, producing ammonia. pyruvate is reduced to (R)-lactate ((R)-lactate), which is subsequently reduced to propanoate. Pyruvate can also be oxidized to acetate and CO2 [PMID 6586495, 12603323, 11784332]. For information about the full pathway, see L-alanine fermentation to propanoate and acetate.
